Target: Aph1b
Organism: Mus musculus (translated from human by orthology)
Identifier: Q8C7N7
Protein name: Gamma-secretase subunit APH-1B

Regulation collected from pathway and interaction resources:
1. Ar (Androgen receptor) regulates transcription of Aph1b [HTRIdb; PMID 20610535]